ecModel (Yeast-Species-GEMs, ec_Eremothecium_sinecaudum_GEM): Pantothenate and CoA biosynthesis
Organism: Eremothecium sinecaudum
29 reactions and 18 genes.

1. 2-aceto-2-hydroxybutanoate synthase, EC 2.2.1.6
   2-oxobutanoate + H+ + pyruvate => (S)-2-acetyl-2-hydroxybutanoate + CO2  (mitochondrion)
   Genes: (ILV6 [A0A0X8HRC3_9SACH] and ILV2 [A0A109V045_9SACH]) or ILV2 [A0A109V045_9SACH]

2. ketol-acid reductoisomerase (2-aceto-2-hydroxybutanoate) (No1)
   (S)-2-acetyl-2-hydroxybutanoate [mitochondrion] + H+ [mitochondrion] + NADPH [mitochondrion] + 0.00028345 prot_A0A109UZP0 [cytoplasm] => (2R,3R)-2,3-dihydroxy-3-methylpentanoate [mitochondrion] + NADP(+) [mitochondrion]
   Genes: ILV5 [A0A109UZP0_9SACH]

3. dihydroxy-acid dehydratase (2,3-dihydroxy-3-methylpentanoate), EC 4.2.1.9
   (2R,3R)-2,3-dihydroxy-3-methylpentanoate => (S)-3-methyl-2-oxopentanoate + H2O  (mitochondrion)
   Genes: ILV3 [A0A120K0U6_9SACH]

4. isoleucine transaminase (reversible) (No1)
   (S)-3-methyl-2-oxopentanoate [mitochondrion] + L-glutamate [mitochondrion] + 2.584e-07 prot_A0A0X8HUY9 [cytoplasm] => 2-oxoglutarate [mitochondrion] + L-isoleucine [mitochondrion]
   Genes: BAT1 [A0A0X8HUY9_9SACH]

5. isoleucine transaminase (No1)
   2-oxoglutarate [mitochondrion] + L-isoleucine [mitochondrion] + 2.584e-07 prot_A0A0X8HUY9 [cytoplasm] => (S)-3-methyl-2-oxopentanoate [mitochondrion] + L-glutamate [mitochondrion]
   Genes: BAT1 [A0A0X8HUY9_9SACH]

6. leucine transaminase (reversible) (No1)
   4-methyl-2-oxopentanoate [mitochondrion] + L-glutamate [mitochondrion] + 2.584e-07 prot_A0A0X8HUY9 [cytoplasm] => 2-oxoglutarate [mitochondrion] + L-leucine [mitochondrion]
   Genes: BAT1 [A0A0X8HUY9_9SACH]

7. leucine transaminase (No1)
   2-oxoglutarate [mitochondrion] + L-leucine [mitochondrion] + 3.0933e-07 prot_A0A0X8HUY9 [cytoplasm] => 4-methyl-2-oxopentanoate [mitochondrion] + L-glutamate [mitochondrion]
   Genes: BAT1 [A0A0X8HUY9_9SACH]

8. valine transaminase, mitochondiral (reversible) (No1)
   3-methyl-2-oxobutanoate [mitochondrion] + L-glutamate [mitochondrion] + 2.584e-07 prot_A0A0X8HUY9 [cytoplasm] => 2-oxoglutarate [mitochondrion] + L-valine [mitochondrion]
   Genes: BAT1 [A0A0X8HUY9_9SACH]

9. valine transaminase, mitochondiral (No1)
   2-oxoglutarate [mitochondrion] + L-valine [mitochondrion] + 2.2474e-07 prot_A0A0X8HUY9 [cytoplasm] => 3-methyl-2-oxobutanoate [mitochondrion] + L-glutamate [mitochondrion]
   Genes: BAT1 [A0A0X8HUY9_9SACH]

10. 3-methyl-2-oxobutanoate hydroxymethyltransferase (No1)
   3-methyl-2-oxobutanoate [mitochondrion] + 5,10-methylenetetrahydrofolate [mitochondrion] + H2O [mitochondrion] + 0.00035476 prot_A0A120K1Q8 [cytoplasm] => 2-dehydropantoate [mitochondrion] + THF [mitochondrion]
   Genes: ECM31 [A0A120K1Q8_9SACH]

11. 2-dehydropantoate 2-reductase, EC 1.1.1.169
   2-dehydropantoate + H+ + NADPH => (R)-pantoate + NADP(+)  (cytoplasm)
   Genes: PAN5 [A0A109UX93_9SACH]

12. pantothenate synthase, EC 6.3.2.1
   (R)-pantoate + ATP + beta-alanine => (R)-pantothenate + AMP + diphosphate + H+  (cytoplasm)
   Genes: PAN6 [YIL145C]

13. pantothenate kinase, EC 2.7.1.33
   (R)-pantothenate + ATP => (R)-4'-phosphopantothenic acid + ADP + H+  (cytoplasm)
   Genes: CAB1 [A0A120K1K6_9SACH]

14. phosphopantothenate-cysteine ligase, EC 6.3.2.5
   (R)-4'-phosphopantothenic acid + CTP + L-cysteine => CMP + diphosphate + H+ + N-[(R)-4-phosphonopantothenoyl]-L-cysteine  (cytoplasm)
   Genes: CAB2 [A0A120K260_9SACH]

15. phosphopantothenoylcysteine decarboxylase, EC 4.1.1.36
   H+ + N-[(R)-4-phosphonopantothenoyl]-L-cysteine => CO2 + pantetheine 4'-phosphate  (cytoplasm)
   Genes: (CAB3 [A0A120K2A4_9SACH] and SIS2 [YKR072C] and VHS3 [A0A120K194_9SACH]) or (CAB3 [A0A120K2A4_9SACH] and SIS2 [YKR072C]) or (CAB3 [A0A120K2A4_9SACH] and VHS3 [A0A120K194_9SACH]) or CAB3 [A0A120K2A4_9SACH]

16. pantetheine-phosphate adenylyltransferase, EC 2.7.7.3
   ATP + H+ + pantetheine 4'-phosphate => 3'-dephospho-CoA + diphosphate  (cytoplasm)
   Genes: CAB4 [A0A0X8HUF2_9SACH]

17. 2-oxo-4-methyl-3-carboxypentanoate decarboxylation, EC 2.6.1.42
   (2S)-2-isopropyl-3-oxosuccinate + H+ => 4-methyl-2-oxopentanoate + CO2  (cytoplasm)
   Genes: BAT2 [YJR148W]

18. leucine transaminase (reversible), EC 2.6.1.42
   4-methyl-2-oxopentanoate + L-glutamate => 2-oxoglutarate + L-leucine  (cytoplasm)
   Genes: BAT2 [YJR148W]

19. isoleucine transaminase, EC 2.6.1.42
   2-oxoglutarate + L-isoleucine => (S)-3-methyl-2-oxopentanoate + L-glutamate  (cytoplasm)
   Genes: BAT2 [YJR148W]

20. isoleucine transaminase (reversible), EC 2.6.1.42
   (S)-3-methyl-2-oxopentanoate + L-glutamate => 2-oxoglutarate + L-isoleucine  (cytoplasm)
   Genes: BAT2 [YJR148W]

21. leucine transaminase, EC 2.6.1.42
   2-oxoglutarate + L-leucine => 4-methyl-2-oxopentanoate + L-glutamate  (cytoplasm)
   Genes: BAT2 [YJR148W]

22. valine transaminase (reversible), EC 2.6.1.42
   3-methyl-2-oxobutanoate + L-glutamate => 2-oxoglutarate + L-valine  (cytoplasm)
   Genes: BAT2 [YJR148W]

23. valine transaminase, EC 2.6.1.42
   2-oxoglutarate + L-valine => 3-methyl-2-oxobutanoate + L-glutamate  (cytoplasm)
   Genes: BAT2 [YJR148W]

24. acetolactate synthase, EC 2.2.1.6
   H+ + 2 pyruvate => 2-acetyllactic acid + CO2  (mitochondrion)
   Genes: (ILV6 [A0A0X8HRC3_9SACH] and ILV2 [A0A109V045_9SACH]) or ILV2 [A0A109V045_9SACH]

25. acetohydroxy acid isomeroreductase (No1)
   2-acetyllactic acid [mitochondrion] + H+ [mitochondrion] + NADPH [mitochondrion] + 0.00028345 prot_A0A109UZP0 [cytoplasm] => (R)-2,3-dihydroxy-3-methylbutanoate [mitochondrion] + NADP(+) [mitochondrion]
   Genes: ILV5 [A0A109UZP0_9SACH]

26. dihydroxy-acid dehydratase (2,3-dihydroxy-3-methylbutanoate), EC 4.2.1.9
   (R)-2,3-dihydroxy-3-methylbutanoate => 3-methyl-2-oxobutanoate + H2O  (mitochondrion)
   Genes: ILV3 [A0A120K0U6_9SACH]

27. dephospho-CoA kinase, EC 2.7.1.24
   3'-dephospho-CoA + ATP => ADP + CoA + H+  (mitochondrion)
   Genes: CAB5 [A0A0X8HTH0_9SACH]

28. L-aminoadipate-semialdehyde dehydrogenase (NADPH), EC 1.2.1.31, 1.2.1.95, 2.7.8.7
   ATP + H+ + L-2-aminoadipate + NADPH => AMP + diphosphate + L-allysine + NADP(+)  (cytoplasm)
   Genes: LYS2 [A0A109UWF8_9SACH] and LYS5 [A0A109UZC4_9SACH]

29. 2-oxo-4-methyl-3-carboxypentanoate decarboxylation (No1)
   (2S)-2-isopropyl-3-oxosuccinate [mitochondrion] + H+ [mitochondrion] + 2.2474e-07 prot_A0A0X8HUY9 [cytoplasm] => 4-methyl-2-oxopentanoate [mitochondrion] + CO2 [mitochondrion]
   Genes: BAT1 [A0A0X8HUY9_9SACH]